Peptidoglycan recycling in Alcaligenes pakistanensis

Class: Cell wall biogenesis. Proteins placed by automatic annotation (unreviewed entries).

Member: anhydro-N-acetylmuramic acid kinase (EC 2.7.1.170). Genes: anmK (GCM10010096_19930, A0A8H9IKH1)
  1,6-anhydro-N-acetyl-beta-muramate + ATP + H2O = N-acetyl-D-muramate 6-phosphate + ADP + H(+) [RHEA:24952]
Member: UDP-N-acetylmuramate L-alanyl-gamma-D-glutamyl-meso-2,6-diaminoheptanedioate ligase (EC 6.3.2.45). Genes: mpl (GCM10010096_20240, A0A8H9M0L6)
  UDP-N-acetyl-alpha-D-muramate + L-alanyl-gamma-D-glutamyl-meso-2,6-diaminopimelate + ATP = UDP-N-acetyl-alpha-D-muramoyl-L-alanyl-gamma-D-glutamyl-meso-2,6-diaminopimelate + ADP + phosphate + H(+) [RHEA:29563]
Other members. Genes: nagZ (GCM10010096_05020, A0A8H9IFC4)
